Organism: Microcystis aeruginosa NIES-843, genome GCF_000010625.1 (Cyanobacteriota); 10 of 11 orthologous groups of one pathway present.

- PrsA, Phosphoribosylpyrophosphate synthetase (COG0462; EC 2.7.6.1): MAE_RS10290 (WP_002761428.1, 319 aa)
  D-ribose 5-phosphate + ATP = 5-phospho-alpha-D-ribose 1-diphosphate + AMP + H(+)
- HisG, ATP phosphoribosyltransferase (COG0040; EC 2.4.2.17): MAE_RS26720 (WP_002797253.1, 216 aa)
  1-(5-phospho-beta-D-ribosyl)-ATP + diphosphate = 5-phospho-alpha-D-ribose 1-diphosphate + ATP
- HisI2, Phosphoribosyl-ATP pyrophosphohydrolase (COG0140; EC 3.6.1.31): MAE_RS18455 (WP_002764104.1, 211 aa)
  1-(5-phospho-beta-D-ribosyl)-ATP + H2O = 1-(5-phospho-beta-D-ribosyl)-5'-AMP + diphosphate + H(+)
- HisI1, Phosphoribosyl-AMP cyclohydrolase (COG0139; EC 3.5.4.19): MAE_RS18455 (WP_002764104.1, 211 aa)
  1-(5-phospho-beta-D-ribosyl)-5'-AMP + H2O = 1-(5-phospho-beta-D-ribosyl)-5-[(5-phospho-beta-D-ribosylamino)methylideneamino]imidazole-4-carboxamide
- HisA, Phosphoribosylformimino-5-aminoimidazole carboxamide ribonucleotide (ProFAR) isomerase (COG0106; EC 5.3.1.16): MAE_RS23720 (WP_002796216.1, 253 aa)
  1-(5-phospho-beta-D-ribosyl)-5-[(5-phospho-beta-D-ribosylamino)methylideneamino]imidazole-4-carboxamide = 5-[(5-phospho-1-deoxy-D-ribulos-1-ylimino)methylamino]-1-(5-phospho-beta-D-ribosyl)imidazole-4-carboxamide
- HisF, Imidazole glycerol-phosphate, synthase subunit (COG0107; EC 4.3.2.10): MAE_RS23040 (WP_012267656.1, 254 aa)
  5-[(5-phospho-1-deoxy-D-ribulos-1-ylimino)methylamino]-1-(5-phospho-beta-D-ribosyl)imidazole-4-carboxamide + L-glutamine = D-erythro-1-(imidazol-4-yl)glycerol 3-phosphate + 5-amino-1-(5-phospho-beta-D-ribosyl)imidazole-4-carboxamide + L-glutamate + H(+)
- HisH, Imidazole glycerol-phosphate synthase, glutamine amidotransferase subunit (COG0118; EC 4.3.2.10): MAE_RS00155 (WP_002795703.1, 212 aa)
  5-[(5-phospho-1-deoxy-D-ribulos-1-ylimino)methylamino]-1-(5-phospho-beta-D-ribosyl)imidazole-4-carboxamide + L-glutamine = D-erythro-1-(imidazol-4-yl)glycerol 3-phosphate + 5-amino-1-(5-phospho-beta-D-ribosyl)imidazole-4-carboxamide + L-glutamate + H(+)
- HisB2, Imidazole glycerol-phosphate dehydratase (COG0131; EC 4.2.1.19): MAE_RS25915 (WP_012268120.1, 209 aa)
  D-erythro-1-(imidazol-4-yl)glycerol 3-phosphate = 3-(imidazol-4-yl)-2-oxopropyl phosphate + H2O
- HisB1/GmhB, Histidinol phosphatase, HAD superfamily (COG0241; EC 3.1.3.15): MAE_RS24205 (WP_012267858.1, 219 aa)
  L-histidinol phosphate + H2O = L-histidinol + phosphate
- HisD, Histidinol dehydrogenase (COG0141; EC 1.1.1.23): MAE_RS07330 (WP_002798756.1, 418 aa), MAE_RS09365 (WP_002798851.1, 434 aa)
  L-histidinol + 2 NAD(+) + H2O = L-histidine + 2 NADH + 3 H(+)
Not found in this genome: HIS2 (COG1387)

Pathway or system: Histidine biosynthesis.
